Organism: Desulfomonile tiedjei DSM 6799. Proteins placed by automatic annotation (unreviewed entries).

Sub-pathway: L-methionine from S-methyl-5-thio-alpha-D-ribose 1-phosphate
Step 1 of 6: S-methyl-5-thioribose-1-phosphate isomerase (EC 5.3.1.23). Genes: mtnA (Desti_4088, I4CAY5)
  5-(methylsulfanyl)-alpha-D-ribose 1-phosphate = 5-(methylsulfanyl)-D-ribulose 1-phosphate [RHEA:19989]

Pathway: L-methionine biosynthesis via salvage pathway (amino-acid biosynthesis) in Desulfomonile tiedjei DSM 6799.
